Terpenoid biosynthesis in Peltaster fructicola

Class: Secondary metabolite biosynthesis. Proteins placed by automatic annotation (unreviewed entries).

Member: 4-hydroxybenzoate polyprenyltransferase (EC 2.5.1.39). Genes: AMS68_003425 (A0A6H0XTG6)
  an all-trans-polyprenyl diphosphate + 4-hydroxybenzoate = a 4-hydroxy-3-(all-trans-polyprenyl)benzoate + diphosphate [RHEA:44504]
